1-deoxy-D-xylulose 5-phosphate biosynthesis in Rodentibacter genomosp. 1

Class: Metabolic intermediate biosynthesis. Proteins placed by automatic annotation (unreviewed entries).

Sub-pathway: 1-deoxy-D-xylulose 5-phosphate from D-glyceraldehyde 3-phosphate and pyruvate
Step 1 of 1: 1-deoxy-D-xylulose-5-phosphate synthase (EC 2.2.1.7). Genes: dxs (BKK54_01360, A0A1V3J9A1)
  D-glyceraldehyde 3-phosphate + pyruvate + H(+) = 1-deoxy-D-xylulose 5-phosphate + CO2 [RHEA:12605]
